Minicystis-rosea (paromita98/RECONSTRUCTION-OF-GENOME-SCALE-METABOLIC-MODEL): digitoxigenin biosynthesis
Organism: Minicystis rosea
14 reactions.

1. 5alpha-pregnane-3,20-dione:NADP+ 5-oxidoreductase (rxn01583_c0), EC 1.3.1.22, 1.3.1.4, 1.3.1.30
   H+ + NADPH + Progesterone -> NADP + 5alpha-Pregnane-3,20-dione  (cytosol)

2. 3-Oxo-5beta-steroid:NADP+ delta4-oxidoreductase (rxn01588_c0), EC 1.3.1.3, 1.3.1.23
   H+ + NADPH + Progesterone -> NADP + 5beta-Pregnane-3,20-dione  (cytosol)

3. 5beta-Cholestan-3-one:NADP+ 4,5-oxidoreductase (rxn01900_c0), EC 1.3.1.3, 1.3.1.23
   H+ + NADPH + Cholestenone -> NADP + Coprostan-3-one  (cytosol)

4. 5alpha-cholestan-3-one:NADP+ delta4-oxidoreductase (rxn01901_c0), EC 1.3.1.22, 1.3.1.4, 1.3.1.30
   H+ + NADPH + Cholestenone -> NADP + 5alpha-Cholestan-3-one  (cytosol)

5. 11beta,17alpha,21-Trihydroxy-5beta-pregnane-3,20-dione:NADP+ delta4-oxidoreductase (rxn02039_c0), EC 1.3.1.3, 1.3.1.23
   H+ + NADPH + Cortisol -> NADP + 5beta-Pregnane-11beta,17alpha,21-triol-3,20-dione  (cytosol)

6. 4,5alpha-dihydrocortisone:NADP+ delta4-oxidoreductase (rxn02069_c0), EC 1.3.1.22, 1.3.1.4, 1.3.1.30
   H+ + NADPH + Cortisone -> NADP + 4,5alpha-Dihydrocortisone  (cytosol)

7. 17alpha,21-dihydroxy-5beta-pregnane-3,11,20-trione:NADP+ delta4-oxidoreductase (rxn02070_c0), EC 1.3.1.3, 1.3.1.23
   H+ + NADPH + Cortisone -> NADP + 4,5beta-Dihydrocortisone  (cytosol)

8. 11beta,21-Dihydroxy-3,20-oxo-5beta-pregnan-18-al:NADP+ delta4-oxidoreductase (rxn02636_c0), EC 1.3.1.3, 1.3.1.23
   NADP + 11beta,21-Dihydroxy-3,20-oxo-5beta-pregnan-18-al -> H+ + NADPH + Aldosterone  (cytosol)

9. 7alpha-Hydroxy-5beta-cholestan-3-one:NADP+ delta4-oxidoreductase (rxn03291_c0), EC 1.3.1.3, 1.3.1.23
   H+ + NADPH + 7alpha-Hydroxycholest-4-en-3-one -> NADP + 7alpha-Hydroxy-5beta-cholestan-3-one  (cytosol)

10. 7alpha,12alpha-Dihydroxy-5beta-cholestan-3-one:NADP+ delta4-oxidoreductase (rxn03294_c0), EC 1.3.1.3, 1.3.1.23
   H+ + NADPH + 7alpha,12alpha-Dihydroxycholest-4-en-3-one -> NADP + 7alpha,12alpha-Dihydroxy-5beta-cholestan-3-one  (cytosol)

11. 5beta-androstane-3,17-dione:NADP+ 4,5-oxidoreductase (rxn14099_c0), EC 1.3.1.3, 1.3.1.23
   H+ + NADPH + Androstenedione -> NADP + 5beta-Androstane-3,17-dione  (cytosol)

12. 5beta-dihydrotestosterone:NADP+ 4,5-oxidoreductase (rxn14291_c0), EC 1.3.1.3, 1.3.1.23
   H+ + NADPH + Testosterone -> NADP + 5beta-Dihydrotestosterone  (cytosol)

13. 5alpha-Dihydrodeoxycorticosterone:NADP+ 5-oxidoreductase (rxn14322_c0), EC 1.3.1.22, 1.3.1.4, 1.3.1.30
   H+ + NADPH + DOC -> NADP + Allopregnane-21-ol-3,20-dione  (cytosol)

14. 11beta,21-dihydroxy-5beta-pregnane-3,20-dione:NADP+4,5-oxidoreductase (rxn14379_c0), EC 1.3.1.3, 1.3.1.23
   H+ + NADPH + Corticosterone -> NADP + 5beta-Pregnane-11beta,21-diol-3,20-dione  (cytosol)